Organism: Triticum aestivum
Source: MapMan bin assignment (PLAZA 5.0)

Mevalonate pathway (47):
LOC100192161 LOC101290664 LOC123043238 LOC123043314 LOC123044608 LOC123047441 LOC123051108 LOC123052483 LOC123055768 LOC123059755 LOC123063615 LOC123066929 LOC123068180 LOC123080934 LOC123085303 LOC123092741 LOC123098036 LOC123101313 LOC123104204 LOC123105429 LOC123112452 LOC123113703 LOC123114758 LOC123120873 LOC123121961
LOC123123228 LOC123128173 LOC123132917 LOC123137982 LOC123145269 LOC123151295 LOC123152308 LOC123156162 LOC123159445 LOC123165516 LOC123165539 LOC123182022 LOC123187055 LOC123191075 TraesCS3D03G0010000 TraesCS4B03G0909000 TraesCS4B03G0917800 TraesCS4D03G0805800 TraesCS5A03G1219800 TraesCS7A03G0238200 TraesCS7A03G0364300 TraesCS7D03G0907500

Methylerythritol phosphate (MEP) pathway (33):
LOC123038305, LOC123039743, LOC123044028, LOC123045948, LOC123051903, LOC123053816, LOC123055375, LOC123062324, LOC123062915, LOC123068145, LOC123071089, LOC123071780, LOC123079457, LOC123080105, LOC123083354, LOC123086975, LOC123090995, LOC123096008, LOC123098267, LOC123127643, LOC123128006, LOC123132478, LOC123137401, LOC123144749, LOC123145101,
LOC123150893, LOC123166476, LOC123172496, LOC123175967, LOC123181002, LOC123181992, LOC123187785, TraesCS2D03G1324000

Isoprenyl diphosphate biosynthesis (23):
LOC123143662, LOC101664700, LOC123127957, LOC123190694, LOC123137670, LOC101669839, TraesCS2B03G0530500, LOC123052295, LOC123047020, LOC123132121, LOC123130309, LOC123145055, LOC123133746, LOC101290688, LOC123054852, TraesCS2A03G0390600, LOC123141128, LOC101664697, LOC123078902, LOC123061773, LOC123061804, LOC101867527, TraesCS6B03G0326500

Terpene biosynthesis (163):
LOC100873133, LOC123038764, LOC123038770, LOC123039367, LOC123039823, LOC123039837, LOC123039842, LOC123039846, LOC123039852, LOC123039875, LOC123039985, LOC123039986, LOC123039987, LOC123039989, LOC123040189, LOC123040839, LOC123041723, LOC123041882, LOC123041883, LOC123043046, LOC123043071, LOC123043239, LOC123043929, LOC123043932, LOC123048116,
LOC123048118, LOC123048122, LOC123048124, LOC123048227, LOC123048230, LOC123048232, LOC123048353, LOC123048855, LOC123048858, LOC123048863, LOC123049697, LOC123050954, LOC123050960, LOC123050961, LOC123054327, LOC123054688, LOC123056762, LOC123057844, LOC123057846, LOC123058004, LOC123059013, LOC123063437, LOC123064867, LOC123065027, LOC123066184,
LOC123066185, LOC123067146, LOC123070881, LOC123074007, LOC123074170, LOC123076453, LOC123076817, LOC123076819, LOC123083663, LOC123083670, LOC123084663, LOC123085059, LOC123088646, LOC123088665, LOC123088678, LOC123089567, LOC123089814, LOC123089815, LOC123095544, LOC123096991, LOC123101940, LOC123106228, LOC123106351, LOC123108406, LOC123110061,
LOC123114341, LOC123115449, LOC123115450, LOC123115451, LOC123115466, LOC123124067, LOC123124069, LOC123124126, LOC123126307, LOC123130192, LOC123130193, LOC123130194, LOC123130195, LOC123130196, LOC123130344, LOC123130570, LOC123132183, LOC123132185, LOC123132191, LOC123133033, LOC123133385, LOC123133528, LOC123133529, LOC123133531, LOC123133532,
LOC123133533, LOC123134095, LOC123135858, LOC123136214, LOC123136217, LOC123136222, LOC123138838, LOC123138844, LOC123138847, LOC123139433, LOC123140864, LOC123140876, LOC123140983, LOC123140984, LOC123141178, LOC123141411, LOC123142911, LOC123143716, LOC123143717, LOC123143724, LOC123150783, LOC123152012, LOC123154012, LOC123154489, LOC123159283,
LOC123159804, LOC123160495, LOC123164098, LOC123166066, LOC123168016, LOC123169778, LOC123170003, LOC123170376, LOC123172199, LOC123172308, LOC123184396, LOC123184860, LOC123186848, LOC123187696, LOC123190213, LOC123191319, LOC123191322, LOC123191323, LOC123191849, TraesCS2A03G0277800, TraesCS2A03G0282500, TraesCS2B03G0022500, TraesCS2B03G0022800, TraesCS2B03G0064200, TraesCS2B03G0064600,
TraesCS2B03G0064800, TraesCS2B03G1035400, TraesCS2B03G1260900, TraesCS3A03G0017800, TraesCS3A03G0180800, TraesCS3A03G0191900, TraesCS3B03G0350700, TraesCS6D03G0215800, TraesCS7A03G0605500, TraesCS7A03G1212000, TraesCS7A03G1214700, TraesCS7D03G0392000, TraesCSU03G0282400

Cycloartenol biosynthesis (15):
LOC123132183, LOC123092891, LOC123143717, TraesCS5D03G0081200, LOC123098170, LOC123085101, LOC123136214, LOC123136217, LOC123143716, LOC123132185, LOC123143724, LOC123105516, LOC123123327, LOC123113831, LOC123130344

Carotenoid biosynthesis (70):
- LOC123122963 (protein NEOXANTHIN-DEFICIENT 1)
- LOC123102131 (15-cis-zeta-carotene isomerase, chloroplastic)
- LOC123137906 (9-cis-epoxycarotenoid dioxygenase NCED1, chloroplastic)
- LOC123052650 (zeta-carotene desaturase, chloroplastic/chromoplastic)
- LOC123106216 (carotenoid 9,10(9',10')-cleavage dioxygenase-like)
- LOC123047303 (protein NEOXANTHIN-DEFICIENT 1)
- LOC101290666 (lycopene beta cyclase, chloroplastic)
- e-LCY3D
- LOC123189027 (violaxanthin de-epoxidase, chloroplastic)
- LOC123109998 (prolycopene isomerase, chloroplastic)
- LOC100037655 (15-cis-phytoene desaturase, chloroplastic/chromoplastic)
- LOC123111703 (carotenoid 9,10(9',10')-cleavage dioxygenase)
- LOC123119310 (15-cis-zeta-carotene isomerase, chloroplastic)
- LOC123129043 (protein LUTEIN DEFICIENT 5, chloroplastic-like)
- LOC123106258 (carotenoid 9,10(9',10')-cleavage dioxygenase)
- LOC123113055 (phytoene synthase 2, chloroplastic)
- LOC123113824 (carotenoid 9,10(9',10')-cleavage dioxygenase-like)
- LOC123059958 (protein MAO HUZI 4, chloroplastic)
- LOC123181586 (carotene epsilon-monooxygenase, chloroplastic)
- LOC123053120 (violaxanthin de-epoxidase, chloroplastic)
- LOC100270658 (zeta-carotene desaturase, chloroplastic/chromoplastic)
- LOC123069994 (lycopene epsilon cyclase, chloroplastic)
- LOC123139910 (protein LUTEIN DEFICIENT 5, chloroplastic-like)
- LOC123084692 (15-cis-phytoene desaturase, chloroplastic/chromoplastic)
- LOC123098691 (15-cis-phytoene desaturase, chloroplastic/chromoplastic)
- LOC123119179 (phytoene synthase 2, chloroplastic)
- LOC123146173 (protein LUTEIN DEFICIENT 5, chloroplastic)
- LOC123128994 (protein LUTEIN DEFICIENT 5, chloroplastic)
- LOC123149840 (phytoene synthase 1, chloroplastic)
- LOC123053443 (zeaxanthin epoxidase, chloroplastic)
- LOC123189717 (prolycopene isomerase, chloroplastic)
- LOC123127494 (carotene epsilon-monooxygenase, chloroplastic)
- LOC123104764 (phytoene synthase 2, chloroplastic)
- LOC123088681 (carotenoid 9,10(9',10')-cleavage dioxygenase 1)
- LOC123089290 (carotenoid 9,10(9',10')-cleavage dioxygenase 1)
- LOC123076894 (protein MAO HUZI 4, chloroplastic)
- LOC123144142 (cytochrome P450 97B2, chloroplastic)
- LOC123146217 (protein LUTEIN DEFICIENT 5, chloroplastic-like)
- LOC123127204 (lycopene beta cyclase, chloroplastic)
- LOC123119019 (carotenoid 9,10(9',10')-cleavage dioxygenase-like)
- LOC123124045 (carotenoid 9,10(9',10')-cleavage dioxygenase-like)
- LOC123108286 (beta-carotene 3-hydroxylase, chloroplastic)
- LOC123045605 (zeaxanthin epoxidase, chloroplastic)
- LOC123102037 (phytoene synthase 2, chloroplastic)
- LOC123101914 (carotenoid 9,10(9',10')-cleavage dioxygenase)
- LOC123121247 (carotenoid 9,10(9',10')-cleavage dioxygenase)
- LOC123110153 (phytoene synthase 2, chloroplastic)
- LOC123110040 (carotenoid 9,10(9',10')-cleavage dioxygenase)
- LOC123051536 (carotene epsilon-monooxygenase, chloroplastic)
- LOC123165432 (phytoene synthase 1, chloroplastic)
- LOC123119011 (carotenoid 9,10(9',10')-cleavage dioxygenase)
- LOC542859 (violaxanthin de-epoxidase, chloroplastic)
- LOC123128116 (9-cis-epoxycarotenoid dioxygenase NCED1, chloroplastic)
- LOC123054106 (beta-carotene 3-hydroxylase, chloroplastic)
- LOC123189994 (beta-carotene 3-hydroxylase, chloroplastic)
- LOC123046235 (beta-carotene 3-hydroxylase, chloroplastic)
- LOC123139872 (protein LUTEIN DEFICIENT 5, chloroplastic)
- LOC123145208 (9-cis-epoxycarotenoid dioxygenase NCED1, chloroplastic)
- LOC123044758 (zeta-carotene desaturase, chloroplastic/chromoplastic)
- LOC542878 (zeaxanthin epoxidase, chloroplastic)
- LOC123180287 (prolycopene isomerase, chloroplastic)
- TraesCS3B03G0090200
- LOC123181225 (protein NEOXANTHIN-DEFICIENT 1)
- e-LCY3A
- LOC100415846 (beta-carotene 3-hydroxylase, chloroplastic)
- LOC123156221 (phytoene synthase 1, chloroplastic)
- LOC123136634 (cytochrome P450 97B2, chloroplastic)
- LOC123089378 (beta-carotene 3-hydroxylase, chloroplastic)
- LOC123122573 (phytoene synthase 2, chloroplastic)
- LOC123136803 (lycopene beta cyclase, chloroplastic)

MapMan bin: Secondary metabolism > terpenoids
Identifier: 9.1
Parent bin: Secondary metabolism
Child terms with annotated genes: Secondary metabolism > terpenoids > mevalonate pathway (47); Secondary metabolism > terpenoids > methylerythritol phosphate (MEP) pathway (33); Secondary metabolism > terpenoids > isoprenyl diphosphate biosynthesis (23); Secondary metabolism > terpenoids > terpene biosynthesis (163); Secondary metabolism > terpenoids > cycloartenol biosynthesis (15); Secondary metabolism > terpenoids > carotenoid biosynthesis (70)
